Organism: Sulfitobacter sabulilitoris. Proteins placed by automatic annotation (unreviewed entries).

Member: glycine hydroxymethyltransferase (EC 2.1.2.1); D-alanine 2-hydroxymethyltransferase (EC 2.1.2.7). Genes: glyA (FDT80_07610, A0A5S3PM00)
  (6R)-5,10-methylene-5,6,7,8-tetrahydrofolate + glycine + H2O = (6S)-5,6,7,8-tetrahydrofolate + L-serine [RHEA:15481]
  (6R)-5,10-methylene-5,6,7,8-tetrahydrofolate + D-alanine + H2O = 2-methylserine + (6S)-5,6,7,8-tetrahydrofolate [RHEA:10064]
Member: methylenetetrahydrofolate reductase (NADH) (EC 1.5.1.54); methylenetetrahydrofolate reductase [NAD(P)H] (EC 1.5.1.20). Genes: metF (FDT80_06235, A0A5S3PNI8)
  (6S)-5-methyl-5,6,7,8-tetrahydrofolate + NAD(+) = (6R)-5,10-methylene-5,6,7,8-tetrahydrofolate + NADH + H(+) [RHEA:19821]
Member: formate--tetrahydrofolate ligase (EC 6.3.4.3). Genes: fhs (FDT80_06685, A0A5S3QDK2)
  (6S)-5,6,7,8-tetrahydrofolate + formate + ATP = (6R)-10-formyltetrahydrofolate + ADP + phosphate [RHEA:20221]
Member: methylenetetrahydrofolate dehydrogenase (NADP(+)) (EC 1.5.1.5); methenyltetrahydrofolate cyclohydrolase (EC 3.5.4.9). Genes: folD (FDT80_06680, A0A5S3PLM3)
  (6R)-5,10-methylene-5,6,7,8-tetrahydrofolate + NADP(+) = (6R)-5,10-methenyltetrahydrofolate + NADPH [RHEA:22812]
  (6R)-5,10-methenyltetrahydrofolate + H2O = (6R)-10-formyltetrahydrofolate + H(+) [RHEA:23700]

Pathway: tetrahydrofolate interconversion (one-carbon metabolism) in Sulfitobacter sabulilitoris.
